# Coenzyme metabolism > chlorophyll metabolism > chlorophyll homeostasis > regulatory protein (BCM)

Organism: Beta vulgaris subsp. vulgaris
Source: MapMan bin assignment (MapMan store resource 534)

Genes assigned to this bin (3):
- bv3_062080_gnky
- bv5_106050_aukz
- bv_010710_yyhe

Identifier: 7.13.3.1
Parent bin: Coenzyme metabolism > chlorophyll metabolism > chlorophyll homeostasis
